ABC transporters - Hymenobacter swuensis
KEGG pathway hsw02010
Organism: Hymenobacter swuensis (Prokaryotes > Bacteria > Bacteroidota > Hymenobacter)
Genes are placed on KEGG's reference pathway by orthology. The organism may not use every step.
Class: Environmental Information Processing > Membrane transport

The ATP-binding cassette (ABC) transporters form one of the largest known protein families, and are widespread in bacteria, archaea, and eukaryotes. They couple ATP hydrolysis to active transport of a wide variety of substrates such as ions, sugars, lipids, sterols, peptides, proteins, and drugs. The structure of a prokaryotic ABC transporter usually consists of three components; typically two integral membrane proteins each having six transmembrane segments, two peripheral proteins that bind and hydrolyze ATP, and a periplasmic (or lipoprotein) substrate-binding protein. Many of the genes for the three components form operons as in fact observed in many bacterial and archaeal genomes. On the other hand, in a typical eukaryotic ABC transporter, the membrane spanning protein and the ATP-binding protein are fused, forming a multi-domain protein with the membrane-spanning domain (MSD) and the nucleotide-binding domain (NBD).

## Interactions and regulation (reference wiring, genes placed by orthology)
* Key: -> activation, -| inhibition, => induced expression, =| repressed expression, --- binding, -+- dissociation, ..> indirect effect, -/- lost interaction, ... state change.
* Lipopolysaccharide is linked to the complex of Hsw_0801 [wzt]/Hsw_1587 [wzt] + Hsw_1588 [wzm]/Hsw_0800 [wzm] (relation type not given)
* Lipoprotein is linked to the complex of Hsw_1265 [lolD] + Hsw_4204 [lolC_E_F]/Hsw_1298 [lolC_E_F] (relation type not given)
* Lipopolysaccharide is linked to the complex of Hsw_4270 [lptB] + Hsw_0734 [lptG] + Hsw_2119 [lptF] (relation type not given)
* Heme is linked to the complex of Hsw_0474 [ccmB] + Hsw_0475 [ccmC] (relation type not given)
* Betaine/Choline/L-Proline is linked to the complex of Hsw_1982 [opuA] + Hsw_1981 [opuC] (relation type not given)
* Phospholipid is linked to the complex of Hsw_2746 [mlaF]/Hsw_1926 [mlaF] + Hsw_2745 [mlaE]/Hsw_1927 [mlaE] + Hsw_3228 [mlaD]/Hsw_1925 [mlaD] (relation type not given)

## Genes
* Hsw_1981: hypothetical protein [K05845, K05846]
* Hsw_1982: hypothetical protein [K05847; EC 7.6.2.9]
* Hsw_3228: hypothetical protein [K02067]
* Hsw_1925: hypothetical protein [K02067]
* Hsw_2745: hypothetical protein [K02066]
* Hsw_1927: hypothetical protein [K02066]
* Hsw_2746: ABC transporter, ATP-binding protein [K02065]
* Hsw_1926: ABC transporter, ATP-binding protein [K02065]
* Hsw_1588: hypothetical protein [K09690]
* Hsw_0800: ABC-type polysaccharide/polyol phosphate export system, permease component [K09690]
* Hsw_0801: polysaccharide ABC transporter ATP-binding protein [K09691; EC 7.5.2.14]
* Hsw_1587: hypothetical protein [K09691; EC 7.5.2.14]
* Hsw_3661: hypothetical protein [K20461]
* Hsw_3660: ABC transporter, ATP-binding protein [K20459]
* Hsw_4204: hypothetical protein [K09808]
* Hsw_1298: hypothetical protein [K09808]
* Hsw_1265: ABC transporter, ATP-binding protein [K09810; EC 7.6.2.-]
* Hsw_0475: cytochrome c-type biogenesis protein CcmC [K02195]
* Hsw_0474: cytochrome c-type biogenesis protein CcmB [K02194]
* Hsw_2119: hypothetical protein [K07091]
* Hsw_0734: hypothetical protein [K11720]
* Hsw_4270: ABC transporter, ATP-binding protein [K06861; EC 7.5.2.5]
* Hsw_3081: hypothetical protein [K09811]
* Hsw_1629: cell division transporter, ATP-binding protein FtsE [K09812]
* Hsw_0435: ABC transporter [K11085; EC 7.5.2.6]
* Hsw_4125: ABC transporter, ATP-binding protein [K18889]
* Hsw_4130: ABC transporter, ATP-binding protein [K18890]
